# Bacterial secretion system - Corynebacterium qintianiae
KEGG pathway cqn03070
Organism: Corynebacterium qintianiae (Prokaryotes > Bacteria > Actinomycetota > Corynebacterium)
Derived from the reference map by orthology, which does not show that the pathway is active here.
Class: Environmental Information Processing > Membrane transport

Genes
secD (G7Y29_06040): protein translocase subunit SecD [K03072]
secE (G7Y29_01430): preprotein translocase subunit SecE [K03073]
secG (G7Y29_05700): preprotein translocase subunit SecG [K03075]
secY (G7Y29_01720): preprotein translocase subunit SecY [K03076]
yajC (G7Y29_06045): preprotein translocase subunit YajC [K03210]
yidC (G7Y29_10195): membrane protein insertase YidC [K03217]
yidC (G7Y29_10650): membrane protein insertase YidC [K03217]
secA (G7Y29_02550): preprotein translocase subunit SecA [K03070; EC 7.4.2.8]
secA2 (G7Y29_05245): accessory Sec system translocase SecA2 [K03070; EC 7.4.2.8]
ftsY (G7Y29_06930): signal recognition particle-docking protein FtsY [K03110]
ffh (G7Y29_06915): signal recognition particle protein [K03106; EC 3.6.5.4]
tatA (G7Y29_05385): Sec-independent protein translocase subunit TatA [K03116]
tatB (G7Y29_04095): twin-arginine translocase subunit TatB [K03117]
tatC (G7Y29_05380): twin-arginine translocase subunit TatC [K03118]
